MapMan bin: Secondary metabolism > terpenoids > carotenoid biosynthesis > carotenes > zeta-carotene isomerase (Z-ISO)
Species: Selaginella moellendorffii
Database: MapMan bin assignment (PLAZA 5.0)
Identifier: 9.1.6.1.3
Parent bin: Secondary metabolism > terpenoids > carotenoid biosynthesis > carotenes

Genes assigned to this bin (1):
- SMO270G0095
